Pathway: Starch and sucrose metabolism - Strix uralensis (Ural owl)
KEGG pathway sura00500
Organism: Strix uralensis (Ural owl) (Eukaryotes > Animals > Birds > Strigiformes)
Projected from a reference pathway through KEGG orthologs, so not all of it need apply to this organism.
Only part of this genome's gene assignments is listed here.
Class: Metabolism > Carbohydrate metabolism

Glycogen biosynthesis, glucose-1P => glycogen/starch (module M00854, complete in this genome)
Step 1: D-Glucose 1-phosphate => UDP-glucose. UTP + D-Glucose 1-phosphate <=> Diphosphate + UDP-glucose (R00289, EC 2.7.7.9). Catalysed by UTP--glucose-1-phosphate uridylyltransferase: UGP2 (141941484).
Step 2: UDP-glucose => Amylose. UDP-glucose + Amylose <=> UDP + Amylose (R00292, EC 2.4.1.11). Catalysed by glycogen synthase: GYS2 (141944598).
Step 3: From the substrate of step 1: D-Glucose 1-phosphate => ADP-glucose. Reaction R00948.
Step 4: ADP-glucose => Amylose. Reaction R02421.
Step 5: Amylose <=> Starch (R02110, EC 2.4.1.18). Catalysed by 1,4-alpha-glucan branching enzyme: GBE1 (141938856).

Glycogen degradation, glycogen => glucose-6P (module M00855, complete in this genome)
Step 1: Starch => D-Glucose 1-phosphate. Starch + Orthophosphate <=> Amylose + D-Glucose 1-phosphate (R02111, EC 2.4.1.1). Catalysed by glycogen phosphorylase: PYGB (141941427), PYGL (141943600); glycogen debranching enzyme: AGL (141946572).
Step 2: D-Glucose 1-phosphate <=> D-Glucose 6-phosphate (R08639, EC 5.4.2.2). Catalysed by phosphoglucomutase: PGM1 (141946309).

Further reactions
- D-Glucose => D-Glucose 6-phosphate. ATP + D-Glucose <=> ADP + D-Glucose 6-phosphate (R00299, EC 2.7.1.1, 2.7.1.2). Catalysed by hexokinase: 141935765; glucokinase: GCK (141935775).
- D-Glucose 6-phosphate => D-Glucose. D-Glucose 6-phosphate + H2O <=> D-Glucose + Orthophosphate (R00303, EC 3.1.3.9). Catalysed by glucose-6-phosphatase: G6PC2 (141944974), G6PC1 (141953576).
- D-Glucose 6-phosphate <=> D-Fructose 6-phosphate (R00771, EC 5.3.1.9). Catalysed by glucose-6-phosphate isomerase: GPI (141948597).
- D-Glucose 1-phosphate => alpha-D-Glucose 1,6-bisphosphate. 3-Phospho-D-glyceroyl phosphate + D-Glucose 1-phosphate <=> 3-Phospho-D-glycerate + alpha-D-Glucose 1,6-bisphosphate (R01660, EC 2.7.1.106). Catalysed by glucose-1,6-bisphosphate synthase: PGM2L1 (141939909).
- Starch <=> Dextrin + Maltose (R02112, EC 3.2.1.1). Catalysed by alpha-amylase: 141946598, 141946600.
- Maltose => D-Glucose. Maltose + H2O <=> 2 D-Glucose (R00028, EC 3.2.1.20). Catalysed by lysosomal alpha-glucosidase: 141950996, GAA (141952275); neutral alpha-glucosidase C: GANC (141943149).
- Maltodextrin => Maltose. Maltodextrin + H2O <=> Maltose (R11262, EC 3.2.1.1). Catalysed by alpha-amylase: 141946598, 141946600.
- UDP-glucose => D-Glucose 1-phosphate. UDP-glucose + H2O <=> UMP + D-Glucose 1-phosphate (R00287, EC 3.6.1.9). Catalysed by ectonucleotide pyrophosphatase/phosphodiesterase family member 1/3: ENPP3 (141940861), ENPP1 (141940862).
- Sucrose => D-Glucose + D-Fructose. Sucrose + H2O <=> D-Fructose + D-Glucose (R00801, EC 3.2.1.20). Catalysed by lysosomal alpha-glucosidase: 141950996, GAA; neutral alpha-glucosidase C: GANC.
- D-Fructose => D-Fructose 6-phosphate. ATP + D-Fructose <=> ADP + D-Fructose 6-phosphate (R00760, EC 2.7.1.1). Catalysed by hexokinase: 141935765.

Other genes on the map
- PGM2 (141942535): phosphoglucomutase / phosphopentomutase [K15779; EC 5.4.2.2, 5.4.2.7]

Modules complete in this genome
- Glycogen degradation, glycogen => glucose-6P (M00855)
- Glycogen biosynthesis, glucose-1P => glycogen/starch (M00854)
